Organism: Paracoccidioides brasiliensis. Proteins placed by automatic annotation (unreviewed entries).

Sub-pathway: CTP from cytidine
Step 1 of 3: uridine/cytidine kinase (EC 2.7.1.48). Genes: PADG_11922 (A0A0A0HTF5)
  uridine + ATP = UMP + ADP + H(+) [RHEA:16825]
  cytidine + ATP = CMP + ADP + H(+) [RHEA:24674]

Pathway: CTP biosynthesis via salvage pathway (pyrimidine metabolism) in Paracoccidioides brasiliensis.
